UDP-N-acetyl-alpha-D-glucosamine biosynthesis in Rhizopus azygosporus

Class: Nucleotide-sugar biosynthesis. Proteins placed by automatic annotation (unreviewed entries).

Sub-pathway: N-acetyl-alpha-D-glucosamine 1-phosphate from alpha-D-glucosamine 6-phosphate (route I)
Step 1 of 2: glucosamine-phosphate N-acetyltransferase (EC 2.3.1.4). Genes: GNPNAT1_1 (CU097_006790, A0A367JAZ2), CU097_009116 (A0A367K366), GNPNAT1_2 (CU097_008096, A0A367K3E7), CU097_013164 (A0A367K4E3)
  D-glucosamine 6-phosphate + acetyl-CoA = N-acetyl-D-glucosamine 6-phosphate + CoA + H(+) [RHEA:10292]
Step 2 of 2: phosphoacetylglucosamine mutase (EC 5.4.2.3). Genes: PCM1_2 (CU097_005301, A0A367J0Y5), PCM1_1 (CU097_000988, A0A367JV82)
  N-acetyl-alpha-D-glucosamine 1-phosphate = N-acetyl-D-glucosamine 6-phosphate [RHEA:23804]

Sub-pathway: alpha-D-glucosamine 6-phosphate from D-fructose 6-phosphate
Step 1 of 1: glutamine--fructose-6-phosphate transaminase (isomerizing) (EC 2.6.1.16). Genes: GFA1_1 (CU097_009042, A0A367JIZ1), GFA1_2 (CU097_015162, A0A367KEC1)
  D-fructose 6-phosphate + L-glutamine = D-glucosamine 6-phosphate + L-glutamate [RHEA:13237]

Not placed at a step:
Other members. Genes: CU097_002349 (A0A367JNX9), CU097_009731 (A0A367KCB9)
